Organism: Natronococcus jeotgali DSM 18795. Proteins placed by automatic annotation (unreviewed entries).

Member: pyridoxal 5'-phosphate synthase (glutamine hydrolyzing) (EC 4.3.3.6). Genes: pdxS (C492_02257, L9XVZ5)
  aldehydo-D-ribose 5-phosphate + D-glyceraldehyde 3-phosphate + L-glutamine = pyridoxal 5'-phosphate + L-glutamate + phosphate + 3 H2O + H(+) [RHEA:31507]
Member: pyridoxal 5'-phosphate synthase (glutamine hydrolyzing) (EC 4.3.3.6); glutaminase (EC 3.5.1.2). Genes: pdxT (C492_03321, L9XXH6)
  aldehydo-D-ribose 5-phosphate + D-glyceraldehyde 3-phosphate + L-glutamine = pyridoxal 5'-phosphate + L-glutamate + phosphate + 3 H2O + H(+) [RHEA:31507]
  L-glutamine + H2O = L-glutamate + NH4(+) [RHEA:15889]

Pathway: pyridoxal 5'-phosphate biosynthesis (cofactor biosynthesis) in Natronococcus jeotgali DSM 18795.
